4-aminobutanoate degradation in Aspergillus indologenus CBS 114.80

Class: Amino-acid degradation. Proteins placed by automatic annotation (unreviewed entries).

Member: succinate-semialdehyde dehydrogenase (NAD(+)) (EC 1.2.1.24); succinate-semialdehyde dehydrogenase [NAD(P)(+)] (EC 1.2.1.16); succinate-semialdehyde dehydrogenase (NADP(+)) (EC 1.2.1.79). Genes: BP00DRAFT_431407 (A0A2V5HLF9)
  succinate semialdehyde + NAD(+) + H2O = succinate + NADH + 2 H(+) [RHEA:13217]
  succinate semialdehyde + NADP(+) + H2O = succinate + NADPH + 2 H(+) [RHEA:13213]
